L-glutamate degradation I

Organism: Hordeum vulgare subsp. vulgare
Source: BarleyCyc enzyme list, placed on PMN pathways by enzyme name (computationally predicted pathway/genome database)

Reactions in order:
1. L-glutamate + H2O + NAD+ => 2-oxoglutarate + ammonium + NADH + H+ (EC 1.4.1.2; GLUTAMATE-DEHYDROGENASE-RXN)
   enzyme: NAD-dependent glutamate dehydrogenase, encoded by HORVU.MOREX.r3.5HG0518150

Genes (1): HORVU.MOREX.r3.5HG0518150

Identifier: GLUTAMATE-DEG1-PWY
Synonyms: GDH shunt
Pathway class: L-glutamate Degradation
Evidence in the reference record: computational

Summary (from the reference record of this pathway):
Plants have evolved to capture available carbon and nitrogen and to maintain the balance of the two to meet different needs of cells for carbon and nitrogen compounds. The ammonia assimilation cycle, involving glutamine synthetase and glutamate synthase, and the glutamate dehydrogenase shunt (GDH shunt) play important roles in the maintenance of carbon and nitrogen balance. The former stores extra nitrogen in the form of glutamate, the latter returns carbons in the amino acid back to carbon metabolism. Under severe carbon shortage conditions, glutamate is converted to 2-oxoglutarate via the GDH shunt. 2-oxoglutarate then enters the TCA cycle and carbon metabolism. Plants lacking the capability of operating the GDH shunt, such as the glutamate dehydrogenase null mutants, have inhibited growth, especially under stress when carbon metabolism is in intense demand[PMID 8643469]. The GDH shunt is also thought to provide a means in maintaining the internal glutamate concentration which was shown remarkably constant in Arabidopsis leaves. The only enzyme involved in the GDH shunt, glutamate dehydrogenase, is NADH-dependent and is located in the mitochondria.
